Organism: Trema andersonii. Proteins placed by automatic annotation (unreviewed entries).

Sub-pathway: UMP from uridine
Step 1 of 1: uridine/cytidine kinase (EC 2.7.1.48). Genes: PanWU01x14_287390 (A0A2P5AYW6), PanWU01x14_147050 (A0A2P5CJU9)
  uridine + ATP = UMP + ADP + H(+) [RHEA:16825]
  cytidine + ATP = CMP + ADP + H(+) [RHEA:24674]

Pathway: UMP biosynthesis via salvage pathway (pyrimidine metabolism) in Trema andersonii.
